Coenzyme metabolism > phylloquinone biosynthesis > 2-phytyl-1,4-naphthoquinone methyltransferase (MenG)
Chenopodium quinoa, MapMan bin assignment (PLAZA 5.0)

Identifier: 7.14.8
Parent bin: Coenzyme metabolism > phylloquinone biosynthesis

Genes assigned to this bin (2):
- LOC110694202 (2-phytyl-1,4-beta-naphthoquinone methyltransferase, chloroplastic-like)
- LOC110709155 (2-phytyl-1,4-beta-naphthoquinone methyltransferase, chloroplastic-like)
